# Trpm7
Organism: Rattus norvegicus (translated from human by orthology)
Modification: phosphorylation
Protein name: Transient receptor potential cation channel subfamily M member 7

Substrates and sites (the sources may list a subunit or partner of the modifying enzyme):
Anxa1: Ser5 [HPRD, KEA, PhosphoSite, REACH, RLIMS-P, SIGNOR, Sparser, phosphoELM; PMID 15485879, 20068231, 20180991, 20932259, 21280599, 24103589, 24465463, 26218331, 33523920, 34158860]
Eef2k: Ser77 [SIGNOR; PMID 21112387]
Myh9: Ser1800 [PhosphoSite]
Rhoa: Ser188 [PhosphoSite]
Trpm7: Thr1163 [KEA, PhosphoSite; PMID 18365021]; Ser1191 [KEA, PhosphoSite; PMID 18365021]; Ser1193 [KEA, PhosphoSite; PMID 18365021]; Ser1255 [KEA, PhosphoSite, RLIMS-P; PMID 18365021, 28220887]; Ser1258 [KEA, PhosphoSite; PMID 18365021]; Thr1265 [KEA, PhosphoSite; PMID 18365021]; Ser1271 [KEA, PhosphoSite; PMID 18365021]; Ser1287 [KEA, PhosphoSite; PMID 18365021]; Ser1360 [KEA, PhosphoSite; PMID 18365021]; Ser1389 [KEA, PhosphoSite; PMID 18365021]; Ser1390 [KEA, PhosphoSite; PMID 18365021]; Ser1403 [PhosphoSite]; Ser1405 [HPRD, KEA, PhosphoSite; PMID 18365021]; Ser1409 [KEA, PhosphoSite; PMID 18365021]; Ser1463 [KEA, PhosphoSite; PMID 18365021]; Ser1479 [HPRD, KEA, PhosphoSite, phosphoELM; PMID 18365021]; Thr1482 [KEA, PhosphoSite, RLIMS-P; PMID 18365021, 25079291]; Ser1495 [KEA, PhosphoSite; PMID 18365021]; Ser1511 [PhosphoSite]; Ser1513 [HPRD, PhosphoSite, RLIMS-P; PMID 18365021]; Ser1569 [HPRD, KEA, PhosphoSite, RLIMS-P; PMID 15781465, 18365021, 25079291, 28220887]; Ser1598 [KEA, PhosphoSite; PMID 18365021]; Ser1616 [KEA, PhosphoSite; PMID 18365021]; Ser1662 [KEA, PhosphoSite; PMID 18365021]; Ser1696 [KEA, PhosphoSite; PMID 18365021]; Ser1852 [KEA, PhosphoSite; PMID 18365021]